uracil degradation I (reductive)

Organism: Elaeis guineensis
Source: OilpalmCyc enzyme list, placed on PMN pathways by enzyme name (computationally predicted pathway/genome database)

Reactions in order:
1. uracil + NADPH + H+ => 5,6-dihydrouracil + NADP+ (EC 1.3.1.2; 1.3.1.2-RXN)
   no enzyme is linked to this step in the database
2. H2O + 5,6-dihydrouracil => H+ + 3-ureidopropanoate (EC 3.5.2.2; DIHYDROPYRIMIDINASE-RXN)
   enzyme: dihydropyrimidinase, encoded by p5.00_sc00210_p0002, p5.00_sc00094_p0038, p5.00_sc00420_p0001, p5.00_sc00004_p0340
3. 3-ureidopropanoate + H2O + 2 H+ => β-alanine + ammonium + CO2 (EC 3.5.1.6; BETA-UREIDOPROPIONASE-RXN)
   no enzyme is linked to this step in the database

Genes (4): p5.00_sc00210_p0002, p5.00_sc00094_p0038, p5.00_sc00420_p0001, p5.00_sc00004_p0340

Identifier: PWY-3982
Synonyms: β-alanine biosynthesis
Pathway class: β Alanine Biosynthesis; Uracil Degradation
Linked pathways: uracil -> pyrimidine deoxyribonucleosides degradation
Evidence in the reference record: computational

Summary (from the reference record of this pathway):
General Information: Pyrimidines can be catabolized through three different pathways. The best characterized is the reductive pathway (this pathway and thymine degradation(reductive)) in which pyrimidines are reduced toβ-amino acids, CO2 and ammonia. The pathway is found in mammals, microorganisms and plants [PMID 13428755, 13416173, 8650301]. The oxidative pathway is only found in a few bacterial species and has not been characterized nearly as well. In it uracil is converted to urea and malonate via barbiturate [PMID 12981104, 14955523]. A third pathway has recently been discovered in E. coli and other bacteria, but has not been characterized yet [PMID 16540542]. β-alanine is a central component of (R)-pantothenate and γ-butyrobetaine biosynthesis. In bacteria the synthesis of β-alanine occurs through the decarboxylation of L-aspartate. This route of biosynthesis however appears to be unique to prokaryotes and absent in eukaryotes. In several plants species as well as mammals β-alanine was shown to be derived from the degradation of uracil [PMID 8650301]. Radiotracer experiments in germinating grains of Triticum sativum and whole plants of Limonium latifolium showed that uracil can be efficiently converted to the β-alanine. Experiments in Arabidopsis plants indicate that pyrimidine degradation may play an important role in re-allocating nitrogen stored in pyrimidines to general nitrogen metabolism pathways under conditions of low nitrogen [PMID 19413687]. In Arabidopsis thaliana: In Arabidopsis thaliana, at least three different enzymes have been linked to this pathway based on mutant phenotypes. Mutant plants (pyd1, pyd2, and pyd3) have increased levels of uracil and decreased release of labeled CO2 from C14-labeled uracil [PMID 19413687]. Furthermore, pyd2 and pyd3 mutants cannot survive on uracil as their sole nitrogen source indicating that these two enzymes are required for uracil catabolism. pyd1 mutants can survive on uracil and have a higher fraction of labeled uracil metabolized than the other two mutants suggesting that another may catalyze the first reaction in the pathway or that an alternative route of uracil degradation that still includes the second and and third reactions shown in this pathway [PMID 19413687]. Transcripts of all three Arabidopsis genes associated with this pathway (PYD1, 2, and 3), are up-regulated by growth under low nitrogen conditions or in the presence of high levels of uracil [PMID 19413687]. Currently, very little is known about the sub-cellular compartmentation of this pathway. But, the finding that PYD1 localizes to the plastid, PYD2 to the secretory system, and PYD3 to the cytosol indicates that this degradation pathway may be associated with more than one organelle [PMID 19413687] and that various intermediates may need to be transported during the catabolic process.
